Proqueforti (Penicillium-GEMs): genome-scale metabolic model of Penicillium roqueforti

The model has 2467 reactions, 2935 metabolites and 1619 genes. Metabolites by compartment: CCO-CYTOSOL 2418, CCO-MIT-LUM 200, CCO-PERI-BAC 149, CCO-EXTRACELLULAR 81, CCO-IN 17, CCO-RGH-ER-LUM 17, CCO-BOUNDARY 13, CCO-OUT 11, CCO-MIT-IMEM 7, CCO-PEROX-LUM 6, CCO-PM-BAC-NEG 6, CCO-PEROX-MEM 6, CCO-OUT-CCO-IN 2, CCO-GOLGI-LUM 1, CCO-CHLOR-STR 1.
The model file names no subsystems; reactions are grouped by the subsystem or pathway that their identifiers have in BiGG, VMH, KEGG or MetaCyc, so a group may be only a fragment of its pathway.

Subsystems (reactions, genes):
- Reactions with no subsystem: 980, 713
- Transport: 152, 118
- superpathway of chorismate metabolism: 26, 24
- Transport, plasma membrane: 22, 0
- superpathway of purine nucleotides de novo biosynthesis II: 20, 13
- tRNA charging: 17, 20
- superpathway of ergosterol biosynthesis I: 16, 20
- Purine metabolism: 14, 22
- superpathway of branched chain amino acid biosynthesis: 13, 17
- anditomin biosynthesis: 13, 12
- patulin biosynthesis: 11, 5
- homolactic fermentation: 10, 12
- Formation of biomass: 10, 0
- tRNA methylation (yeast): 9, 10
- L-histidine biosynthesis: 9, 6
- L-arginine biosynthesis I (via L-ornithine): 8, 10
- adenosylcobalamin biosynthesis II (aerobic): 8, 7
- Calvin-Benson-Bassham cycle: 8, 5
- superpathway of histidine, purine, and pyrimidine biosynthesis: 8, 10
- NAD de novo biosynthesis II (from tryptophan): 8, 8
- nivalenol biosynthesis: 7, 6
- ergotamine biosynthesis: 7, 7
- Phenylalanine metabolism: 7, 8
- flavin biosynthesis II (archaea): 7, 7
- L-lysine biosynthesis IV: 7, 7
- echinocandin B biosynthesis: 7, 2
- Pyrimidine metabolism: 7, 8
- (8E,10E)-dodeca-8,10-dienol biosynthesis: 7, 6
- versicolorin B biosynthesis: 7, 7
- superpathway of phospholipid biosynthesis II (plants): 7, 8
- superpathway of fatty acid biosynthesis II (plant): 7, 7
- palmitate biosynthesis I (animals and fungi): 6, 1
- detoxification of reactive carbonyls in chloroplasts: 6, 4
- Ac/N-end rule pathway: 6, 2
- Cysteine and methionine metabolism: 6, 8
- superpathway of phospholipid biosynthesis I (bacteria): 5, 5
- gibberellin biosynthesis IV (Gibberella fujikuroi): 5, 3
- hydroxylated fatty acid biosynthesis (plants): 5, 3
- sphingolipid recycling and degradation (yeast): 5, 3
- cholesterol biosynthesis II (via 24,25-dihydrolanosterol): 5, 5
- L-valine degradation I: 5, 9
- 8-O-methylfusarubin biosynthesis: 5, 5
- gliotoxin biosynthesis: 5, 6
- fatty acid beta-oxidation I: 5, 6
- superpathway of pentose and pentitol degradation: 5, 7
- superpathway of allantoin degradation in yeast: 5, 4
- pyrimidine deoxyribonucleotides de novo biosynthesis III: 5, 3
- paspaline biosynthesis: 5, 3
- very long chain fatty acid biosynthesis II: 5, 2
- L-leucine degradation I: 5, 12
- L-isoleucine degradation I: 5, 10
- lipoate biosynthesis and incorporation (yeast): 5, 2
- fatty acid salvage: 5, 9
- colanic acid building blocks biosynthesis: 5, 5
- ubiquinol-6 bypass biosynthesis (eukaryotic): 5, 1
- citreoisocoumarin and bikisocoumarin biosynthesis: 4, 1
- stellatic acid biosynthesis: 4, 0
- Pyruvate metabolism: 4, 3
- N10-formyl-tetrahydrofolate biosynthesis: 4, 4
- purine nucleobases degradation I (anaerobic): 4, 5
- [2Fe-2S] iron-sulfur cluster biosynthesis: 4, 4
- 3-phosphoinositide degradation: 4, 4
- sterol:steryl ester interconversion (yeast): 4, 3
- pyridine nucleotide cycling (plants): 4, 4
- coenzyme A biosynthesis I (prokaryotic): 4, 4
- purine deoxyribonucleosides salvage: 4, 2
- Glycine, serine and threonine metabolism: 4, 5
- sphingolipid biosynthesis (plants): 4, 5
- chlorinated phenols degradation: 4, 3
- gluconeogenesis I: 4, 3
- brassicicene C biosynthesis: 4, 7
- superpathway of trichothecene biosynthesis: 4, 5
- calonectrin biosynthesis: 4, 4
- superpathway of purines degradation in plants: 4, 4
- chanoclavine I aldehyde biosynthesis: 4, 4
- pyridoxal 5'-phosphate salvage I: 4, 2
- 2,5-xylenol and 3,5-xylenol degradation: 4, 5
- ketogluconate metabolism: 4, 2
- ubiquinol-6 biosynthesis from 4-aminobenzoate (yeast): 4, 3
- suberin monomers biosynthesis: 4, 4
- L-rhamnose degradation II: 4, 5
- trans-4-hydroxy-L-proline degradation I: 4, 7
- fusaridione A biosynthesis: 3, 1
- gliotoxin inactivation: 3, 1
- tryptoquialanine biosynthesis: 3, 5
- xyloglucan degradation II (exoglucanase): 3, 1
- bile acid biosynthesis, neutral pathway: 3, 3
- L-methionine biosynthesis I: 3, 3
- fumiquinazoline D biosynthesis: 3, 3
- purine deoxyribonucleosides degradation I: 3, 1
- superpathway of methylglyoxal degradation: 3, 4
- pentose phosphate pathway (oxidative branch) I: 3, 3
- fatty acid alpha-oxidation II: 3, 5
- superpathway of fatty acid biosynthesis initiation (E. coli): 3, 6
- 2-methylcitrate cycle II: 3, 3
- Benzoate degradation: 3, 3
- thiamine salvage II: 3, 2
- Aminobenzoate degradation: 3, 5
- L-alanine degradation II (to D-lactate): 3, 4
- S-methyl-5-thio-alpha-D-ribose 1-phosphate degradation I: 3, 3
- superpathway of tetracycline and oxytetracycline biosynthesis: 3, 1
- L-lysine biosynthesis I: 3, 3
- griseofulvin biosynthesis: 3, 6
- phosphopantothenate biosynthesis I: 3, 5
- propane degradation I: 3, 3
- oleate beta-oxidation (reductase-dependent, yeast): 3, 2
- 3-phosphoinositide biosynthesis: 3, 4
- pyruvate fermentation to hexanol (engineered): 3, 4
- Fatty acid elongation: 3, 3
- Propanoate metabolism: 3, 2
- spermine and spermidine degradation I: 3, 3
- alkane oxidation: 3, 3
- viridicatumtoxin biosynthesis: 3, 4
- L-arginine degradation VI (arginase 2 pathway): 3, 2
- fumigaclavine biosynthesis: 3, 4
- (1'S,5'S)-averufin biosynthesis: 3, 2
- Linoleic acid metabolism: 3, 3
- biotin biosynthesis II: 3, 2
- formaldehyde oxidation II (glutathione-dependent): 3, 3
- L-tyrosine degradation I: 3, 3
- O-antigen building blocks biosynthesis (E. coli): 3, 3
- fumitremorgin C biosynthesis: 3, 4
- superpathway of N-acetylglucosamine, N-acetylmannosamine and N-acetylneuraminate degradation: 3, 3
- ajugose biosynthesis II (galactinol-independent): 3, 1
- biotin biosynthesis I: 3, 4
- Fructose and mannose metabolism: 3, 4
- methyl phomopsenoate biosynthesis: 2, 0
- galactitol degradation: 2, 2
- 1,4-dichlorobenzene degradation: 2, 1
- heterolactic fermentation: 2, 2
- deoxynivalenol biosynthesis: 2, 2
- superpathway of pyrimidine ribonucleosides salvage: 2, 2
- sporopollenin precursors biosynthesis: 2, 2
- beta-alanine biosynthesis I: 2, 11
- saframycin A biosynthesis: 2, 2
- protein ubiquitination: 2, 2
- penicillin G and penicillin V biosynthesis: 2, 1
- holomycin biosynthesis: 2, 1
- diphthamide biosynthesis I (archaea): 2, 4
- Glyoxylate and dicarboxylate metabolism: 2, 4
- dehydro-D-arabinono-1,4-lactone biosynthesis: 2, 2
- methylsalicylate degradation: 2, 1
- L-leucine degradation III: 2, 3
- Glycolysis / Gluconeogenesis: 2, 4
- fatty acid alpha-oxidation I: 2, 1
- 9-cis, 11-trans-octadecadienoyl-CoA degradation (isomerase-dependent, yeast): 2, 1
- gramicidin S biosynthesis: 2, 1
- methylglyoxal degradation VI: 2, 9
- curcumin degradation: 2, 3
- arabidopyrone biosynthesis: 2, 1
- plasmalogen degradation: 2, 1
- D-arabitol degradation: 2, 2
- gamma-glutamyl cycle: 2, 4
- fructose 2,6-bisphosphate biosynthesis: 2, 2
- protein O-mannosylation I (yeast): 2, 4
- L-methionine biosynthesis III: 2, 4
- stipitatate biosynthesis: 2, 3
- fatty acid alpha-oxidation III: 2, 3
- dechlorogriseofulvin biosynthesis: 2, 5
- Novobiocin biosynthesis: 2, 4
- nitroglycerin degradation: 2, 1
- formaldehyde assimilation I (serine pathway): 2, 2
- L-cysteine biosynthesis I: 2, 4
- 4-hydroxyphenylacetate degradation: 2, 2
- mitochondrial L-carnitine shuttle: 2, 5
- L-cysteine biosynthesis III (from L-homocysteine): 2, 3
- icosapentaenoate biosynthesis I (lower eukaryotes): 2, 2
- pyruvate fermentation to butanoate: 2, 2
- lyngbyatoxin biosynthesis: 2, 1
- mithramycin biosynthesis: 2, 2
- lovastatin biosynthesis: 2, 2
- phytate degradation I: 2, 2
- uracil degradation I (reductive): 2, 5
- superpathway of coenzyme A biosynthesis III (mammals): 2, 2
- molybdenum cofactor biosynthesis: 2, 2
- purine nucleotides degradation II (aerobic): 2, 2
- siroheme biosynthesis: 2, 1
- choline degradation II: 2, 1
- rifamycin B biosynthesis: 2, 1
- paxilline and diprenylpaxilline biosynthesis: 2, 2
- stearate biosynthesis I (animals and fungi): 2, 2
- 3-hydroxy-L-homotyrosine biosynthesis: 2, 2
- apicidin biosynthesis: 2, 2
- aromatic biogenic amine degradation (bacteria): 2, 2
- aurofusarin biosynthesis: 2, 1
- cyanide detoxification II: 2, 2
- spermine and spermidine degradation II: 2, 2
- N6-L-threonylcarbamoyladenosine37-modified tRNA biosynthesis: 2, 2
- superpathway of 4-aminobutanoate degradation: 2, 2
- ascorbate glutathione cycle: 2, 2
- L-cysteine degradation III: 2, 2
- noradrenaline and adrenaline degradation: 2, 3
- anaerobic aromatic compound degradation (Thauera aromatica): 2, 2
- octane oxidation: 2, 2
- chlorosalicylate degradation: 2, 1
- superpathay of heme b biosynthesis from glutamate: 2, 1
- botryococcenes and methylated squalene biosynthesis: 2, 1
- equisetin biosynthesis: 2, 2
- Citrate cycle (TCA cycle): 2, 1
- NADH repair: 2, 2
- ophiobolin F biosynthesis: 2, 4
- phosphatidate biosynthesis (yeast): 2, 3
- Glycerolipid metabolism: 2, 3
- superpathway of guanine and guanosine salvage: 2, 2
- photorespiration: 2, 3
- sucrose degradation V (sucrose alpha-glucosidase): 2, 2
- D-myo-inositol (1,4,5)-trisphosphate biosynthesis: 2, 2
- superpathway of glycol metabolism and degradation: 2, 2
- oleandomycin activation/inactivation: 2, 3
- Fatty Acid Degradation: 2, 2
- L-ornithine biosynthesis II: 2, 2
- fumitremorgin A biosynthesis: 2, 2
- glucosinolate activation: 2, 1
- phospholipid remodeling (phosphatidylethanolamine, yeast): 2, 2
- papaverine biosynthesis: 2, 2
- superpathway of NAD biosynthesis in eukaryotes: 2, 2
- aromatic  glucosinolate activation: 2, 2
- bassianin and desmethylbassianin biosynthesis: 2, 5
- UDP-N-acetyl-D-galactosamine biosynthesis II: 2, 2
- superpathway of acetate utilization and formation: 2, 2
- tRNA splicing I: 2, 2
- cyanate degradation: 2, 1
- anhydromuropeptides recycling II: 2, 2
- phytol degradation: 2, 4
- L-arabinose degradation I: 2, 3
- nitrate reduction V (assimilatory): 2, 2
- superpathway of L-arginine, putrescine, and 4-aminobutanoate degradation: 2, 3
- m-cresol degradation: 2, 3
- Pentose and glucuronate interconversions: 2, 2
- L-cysteine biosynthesis IX (Trichomonas vaginalis): 2, 2
- Phenylpropanoid biosynthesis: 2, 4
- solasodine glycosylation: 2, 4
- fusicoccin A biosynthesis: 2, 4
- 6-gingerol analog biosynthesis (engineered): 2, 2
- glutathione biosynthesis: 2, 2
- 4-toluenesulfonate degradation I: 2, 1
- ethylene biosynthesis I (plants): 2, 2
- aflatoxins B2 and G2 biosynthesis: 2, 2
- sphingosine and sphingosine-1-phosphate metabolism: 2, 2
- arsenate detoxification I (glutaredoxin): 2, 1
- 4-methyl-proline biosynthesis: 2, 1
- L-citrulline biosynthesis: 2, 3
- unsaturated, even numbered fatty acid beta-oxidation: 2, 2
- dibenzothiophene desulfurization: 2, 1
- astaxanthin biosynthesis (bacteria, fungi, algae): 2, 1
- myo-inositol biosynthesis: 2, 2
- Inositol phosphate metabolism: 2, 3
- nucleoside and nucleotide degradation (archaea): 2, 2
- trans-zeatin biosynthesis: 2, 1
- superpathway of L-methionine biosynthesis (by sulfhydrylation): 2, 3
- D-galacturonate degradation III: 2, 2
- 10-cis-heptadecenoyl-CoA degradation (yeast): 2, 2
- retinol biosynthesis: 2, 3
- superpathway of ubiquinol-6 biosynthesis (eukaryotic): 2, 2
- cyclohexanol degradation: 2, 2
- ammonia assimilation cycle III: 2, 2
- superpathway of L-cysteine biosynthesis (fungi): 2, 2
- fusarin C biosynthesis: 2, 1
- L-threonine biosynthesis: 2, 3
- glycogen biosynthesis II (from UDP-D-Glucose): 2, 1
- adenine and adenosine salvage I: 2, 2
- thiazole biosynthesis III (eukaryotes): 2, 1
- 2-oxoglutarate decarboxylation to succinyl-CoA: 2, 2
- L-lysine degradation V: 2, 2
- pyrimidine deoxyribonucleosides degradation: 2, 2
- mixed acid fermentation: 2, 1
- D-galactose detoxification: 2, 2
- inositol diphosphates biosynthesis: 1, 1
- (+)-camphor degradation: 1, 1
- NADPH repair (prokaryotes): 1, 1
- Lysine degradation: 1, 0
- FR-900098 and FR-33289 antibiotics biosynthesis: 1, 2
- nicotine biosynthesis: 1, 0
- homoglutathione biosynthesis: 1, 1
- 2-nitrobenzoate degradation I: 1, 1
- aspartate superpathway: 1, 0
- glycine betaine biosynthesis I (Gram-negative bacteria): 1, 1
- L-ascorbate biosynthesis V: 1, 1
- gamma-butyrobetaine degradation: 1, 1
- tetracenomycin C biosynthesis: 1, 1
- tetracycline resistance: 1, 1
- lipoate biosynthesis and incorporation I: 1, 1
- L-arginine degradation VIII (arginine oxidase pathway): 1, 1
- glycine biosynthesis III: 1, 1
- 4-hydroxyacetophenone degradation: 1, 1
- Retinol metabolism: 1, 4
- spermidine biosynthesis I: 1, 1
- dimethyl sulfide degradation I: 1, 4
- L-threonine degradation V: 1, 3
- geraniol biosynthesis (cytosol): 1, 1
- cis-zeatin biosynthesis: 1, 1
- 4-oxopentanoate degradation: 1, 2
- reductive acetyl coenzyme A pathway I (homoacetogenic bacteria): 1, 1
- glutarate degradation: 1, 1
- 2-methylcitrate cycle I: 1, 1
- L-carnitine biosynthesis: 1, 1
- melibiose degradation: 1, 1
- oleate beta-oxidation (thioesterase-dependent, yeast): 1, 1
- toxoflavin biosynthesis: 1, 1
- L-isoleucine degradation II: 1, 1
- rutin degradation: 1, 1
- superpathway of pyrimidine deoxyribonucleotides de novo biosynthesis (E. coli): 1, 1
- Styrene degradation: 1, 1
- 2,4-dichlorophenoxyacetate degradation: 1, 2
- nitric oxide biosynthesis II (mammals): 1, 1
- methylglyoxal degradation V: 1, 1
- cardiolipin biosynthesis II: 1, 1
- diphthamide biosynthesis II (eukaryotes): 1, 1
- cholesterol biosynthesis III (via desmosterol): 1, 1
- adenine and adenosine salvage III: 1, 1
- salidroside biosynthesis: 1, 2
- pyruvate fermentation to ethanol II: 1, 1
- ferrichrome A biosynthesis: 1, 2
- nitrate reduction IX (dissimilatory): 1, 1
- oxalate degradation VI: 1, 1
- chitin degradation I (archaea): 1, 1
- beta-alanine biosynthesis II: 1, 1
- L-tryptophan degradation VIII (to tryptophol): 1, 2
- L-homoserine biosynthesis: 1, 1
- phospholipases: 1, 1
- geodin biosynthesis: 1, 1
- cis-vaccenate biosynthesis: 1, 1
- pyrimidine deoxyribonucleotides biosynthesis from CTP: 1, 1
- catechol degradation to beta-ketoadipate: 1, 1
- pyrimidine deoxyribonucleotide phosphorylation: 1, 1
- UMP biosynthesis III: 1, 1
- inosine-5'-phosphate biosynthesis II: 1, 1
- heme a biosynthesis: 1, 1
- NAD/NADH phosphorylation and dephosphorylation: 1, 2
- L-phenylalanine degradation III: 1, 2
- isopenicillin N biosynthesis: 1, 8
- icosapentaenoate biosynthesis VI (fungi): 1, 1
- fatty acid beta-oxidation V (unsaturated, odd number, di-isomerase-dependent): 1, 1
- putrescine degradation III: 1, 1
- heme b biosynthesis II (anaerobic): 1, 1
- L-phenylalanine degradation IV (mammalian, via side chain): 1, 1
- arachidonate metabolites biosynthesis: 1, 2
- 4-nitrophenol degradation II: 1, 1
- Thiamine metabolism: 1, 1
- alpha-tocopherol degradation: 1, 3
- D-galactose degradation II: 1, 2
- D-galactose degradation IV: 1, 1
- L-cysteine degradation I: 1, 1
- dissimilatory sulfate reduction I (to hydrogen sufide)): 1, 1
- caffeine degradation V (bacteria, via trimethylurate): 1, 1
- oleate beta-oxidation (isomerase-dependent, yeast): 1, 1
- L-fucose degradation II: 1, 1
- pyrimidine deoxyribonucleotides de novo biosynthesis II: 1, 0
- phenol degradation I (aerobic): 1, 3
- UDP-alpha-D-glucuronate biosynthesis (from myo-inositol): 1, 2
- superpathway of taurine degradation: 1, 8
- 3-chlorocatechol degradation I (ortho): 1, 1
- 2-deoxy-D-glucose 6-phosphate degradation: 1, 1
- anaerobic energy metabolism (invertebrates, cytosol): 1, 0
- NADPH repair (eukaryotes): 1, 1
- GABA shunt: 1, 2
- L-lysine degradation XI (mammalian): 1, 1
- glutaminyl-tRNAgln biosynthesis via transamidation: 1, 1
- ubiquinol-9 biosynthesis (prokaryotic): 1, 1
- D-arabinose degradation II: 1, 1
- glycerol-3-phosphate shuttle: 1, 1
- 2-oxobutanoate degradation I: 1, 4
- mandelate degradation I: 1, 2
- D-gluconate degradation: 1, 1
- aldoxime degradation: 1, 1
- beta-alanine biosynthesis IV: 1, 1
- aminopropanol phosphate biosynthesis II: 1, 1
- nitrilotriacetate degradation: 1, 1
- queuosine biosynthesis II (queuine salvage): 1, 1
- vitamin B6 degradation: 1, 1
- allantoin degradation IV (anaerobic): 1, 1
- acetyl-CoA biosynthesis II (NADP-dependent pyruvate dehydrogenase): 1, 1
- Porphyrin and chlorophyll metabolism: 1, 1
- palmitoleate biosynthesis I (from (5Z)-dodec-5-enoate): 1, 1
- isopropylamine degradation: 1, 2
- oxalate degradation V: 1, 1
- acetoin degradation: 1, 1
- superpathway of fucose and rhamnose degradation: 1, 6
- indole-3-acetate biosynthesis V (bacteria and fungi): 1, 1
- adenine and adenosine salvage V: 1, 1
- chitin degradation II (Vibrio): 1, 1
- superpathway of hexitol degradation (bacteria): 1, 1
- adenine and adenosine salvage VI: 1, 1
- curcuminoid biosynthesis: 1, 1
- 4-nitrotoluene degradation I: 1, 1
- ubiquinol-10 biosynthesis (prokaryotic): 1, 1
- protein N-glycosylation processing of proteins targeted for retention in cellular organelles (cis-Golgi, yeast): 1, 1
- 2,4-dinitrotoluene degradation: 1, 2
- 4-chloronitrobenzene degradation: 1, 1
- pyruvate fermentation to acetate VIII: 1, 2
- juvenile hormone III biosynthesis I: 1, 1
- trehalose degradation I (low osmolarity): 1, 1
- pyocyanin biosynthesis: 1, 1
- jadomycin biosynthesis: 1, 1
- Vitamin B6 metabolism: 1, 1
- heparin degradation: 1, 1
- acetylaszonalenin biosynthesis: 1, 2
- glycogen biosynthesis III (from alpha-maltose 1-phosphate): 1, 1
- 2-nitrophenol degradation: 1, 1
- Chloroalkane and chloroalkene degradation: 1, 1
- alpha-cyclopiazonate detoxification: 1, 4
- (-)-dehydrodiconiferyl alcohol degradation: 1, 1
- acetoacetate degradation (to acetyl CoA): 1, 2
- phosphonoacetate degradation: 1, 1
- phosalacine biosynthesis: 1, 1
- sulfur disproportionation I (anaerobic): 1, 1
- deacetylcephalosporin C biosynthesis: 1, 1
- adenine salvage: 1, 1
- purine ribonucleosides degradation: 1, 2
- L-carnitine degradation II: 1, 1
- sulfoacetaldehyde degradation III: 1, 1
- pyrimidine ribonucleosides salvage II: 1, 1
- hypotaurine degradation: 1, 6
- all-trans-decaprenyl diphosphate biosynthesis: 1, 1
- folate transformations I: 1, 1
- 4-amino-2-methyl-5-diphosphomethylpyrimidine biosynthesis: 1, 1
- methyl tert-butyl ether degradation: 1, 3
- plant sterol biosynthesis: 1, 1
- lactose degradation III: 1, 1
- tetrahydromethanopterin biosynthesis: 1, 1
- pyrimidine nucleobases salvage I: 1, 1
- Methane metabolism: 1, 1
- formaldehyde oxidation IV (thiol-independent): 1, 1
- Phenylalanine, tyrosine and tryptophan biosynthesis: 1, 1
- sulfate activation for sulfonation: 1, 1
- pentalenolactone biosynthesis: 1, 1
- ethanol degradation I: 1, 2
- Starch and sucrose metabolism: 1, 4
- thio-molybdenum cofactor biosynthesis: 1, 1
- glycine biosynthesis IV: 1, 2
- mannitol cycle: 1, 1
- phosphatidylglycerol degradation: 1, 1
- phenylethanol biosynthesis: 1, 1
- pyrimidine ribonucleosides salvage I: 1, 1
- 4-toluenecarboxylate degradation: 1, 1
- homofuraneol biosynthesis: 1, 1
- Arginine and proline metabolism: 1, 1
- choline-O-sulfate degradation: 1, 1
- C4 photosynthetic carbon assimilation cycle, NAD-ME type: 1, 1
- leukotriene biosynthesis: 1, 1
- emetine biosynthesis: 1, 1
- betalamic acid biosynthesis: 1, 1
- methanol oxidation to formaldehyde II: 1, 2
- lipoate biosynthesis and incorporation III (Bacillus): 1, 1
- glutathione-mediated detoxification I: 1, 3
- anthranilate degradation II (aerobic): 1, 2
- arsenate detoxification III (mycothiol): 1, 2
- urea degradation II: 1, 1
- L-alanine biosynthesis I: 1, 3
- very long chain fatty acid biosynthesis I: 1, 1
- superpathway of cytosolic glycolysis (plants), pyruvate dehydrogenase and TCA cycle: 1, 3
- Valine, leucine and isoleucine biosynthesis: 1, 2
- dehydroscoulerine biosynthesis: 1, 2
- D-arabinose degradation I: 1, 1
- Glycerophospholipid metabolism: 1, 2
- D-serine metabolism: 1, 1
- nicotinate degradation III: 1, 1
- myo-, chiro- and scyllo-inositol degradation: 1, 2
- 3-(4-sulfophenyl)butanoate degradation: 1, 1
- glutathione-peroxide redox reactions: 1, 1
- formate to nitrite electron transfer: 1, 1
- Polycyclic aromatic hydrocarbon degradation: 1, 1
- reductive TCA cycle I: 1, 1
- histamine degradation: 1, 1
- guadinomine B biosynthesis: 1, 1
- Limonene and pinene degradation: 1, 2
- esculetin biosynthesis: 1, 1
- uracil degradation III: 1, 1
- superpathway of betalain biosynthesis: 1, 2
- 3,4,6-trichlorocatechol degradation: 1, 1
- superpathway of aromatic compound degradation via 3-oxoadipate: 1, 2
- Primary bile acid biosynthesis: 1, 1
- linoleate biosynthesis I (plants): 1, 1
- peramine biosynthesis: 1, 3
- cellulose degradation II (fungi): 1, 1
- echinomycin and triostin A biosynthesis: 1, 1
- resorcinol degradation: 1, 1
- N-acetylglucosamine degradation II: 1, 1
- Carbon fixation pathways in prokaryotes: 1, 1
- 3-hydroxypropanoate cycle: 1, 1
- glycerol degradation V: 1, 2
- prenylated FMNH2 biosynthesis: 1, 2
- D-galactose degradation I (Leloir pathway): 1, 1
- flavin biosynthesis III (fungi): 1, 2
- 5'-deoxyadenosine degradation I: 1, 1
- phenolphthiocerol biosynthesis: 1, 1
- gallate degradation II: 1, 1
- drosopterin and aurodrosopterin biosynthesis: 1, 2
- inosine 5'-phosphate degradation: 1, 1
- tetrapyrrole biosynthesis II (from glycine): 1, 1
- C20 prostanoid biosynthesis: 1, 2
- glycogen degradation I: 1, 1
- Ascorbate and aldarate metabolism: 1, 2
- fusaric acid biosynthesis: 1, 2
- quinate degradation II: 1, 1
- L-arginine degradation IV (arginine decarboxylase/agmatine deiminase pathway): 1, 2
- Tryptophan metabolism: 1, 1
- L-arginine degradation I (arginase pathway): 1, 1
- 2-methylpropene degradation: 1, 1
- hemoglobin degradation: 1, 1
- taurine biosynthesis I: 1, 1
- phosphinothricin tripeptide biosynthesis: 1, 2
- trans-3-hydroxy-L-proline degradation: 1, 1
- acrylate degradation: 1, 1
- geranylgeranyl diphosphate biosynthesis: 1, 1
- L-tryptophan degradation X (mammalian, via tryptamine): 1, 1
- xylitol degradation: 1, 1
- L-arginine degradation VII (arginase 3 pathway): 1, 1
- glycine betaine biosynthesis III (plants): 1, 1
- tRNA-uridine 2-thiolation (mammalian mitochondria): 1, 2
- superpathway of glycerol degradation to 1,3-propanediol: 1, 1
- coumestrol biosynthesis: 1, 2
- serotonin degradation: 1, 1
- nitrate reduction III (dissimilatory): 1, 1
- phenylethylamine degradation I: 1, 1
- taurine degradation I: 1, 1
- UREA CYCLE: 1, 1
- Bisphenol degradation: 1, 1
- beta-Alanine metabolism: 1, 6
- L-tryptophan degradation VI (via tryptamine): 1, 2
- glycine biosynthesis II: 1, 1
- ppGpp biosynthesis: 1, 1
- L-ascorbate biosynthesis IV: 1, 2
- NAD phosphorylation and dephosphorylation: 1, 2
- thiamine salvage III: 1, 1
- S-methyl-5'-thioadenosine degradation III: 1, 1
- chaetoglobosin A biosynthesis: 1, 2
- reactive oxygen species degradation: 1, 1
- anhydromuropeptides recycling I: 1, 1
- TCA cycle IV (2-oxoglutarate decarboxylase): 1, 1
- pyrimidine nucleobases salvage II: 1, 1
- 4-hydroxymandelate degradation: 1, 2
- 4-aminobutanoate degradation III: 1, 1
- glycerol degradation I: 1, 2
- L-tryptophan degradation XI (mammalian, via kynurenine): 1, 1
- cholesterol degradation to androstenedione II (cholesterol dehydrogenase): 1, 1
- L-methionine degradation I (to L-homocysteine): 1, 1
- L-serine biosynthesis II: 1, 1
- ceramide degradation: 1, 1
- pentose phosphate pathway (non-oxidative branch): 1, 1
- thioredoxin pathway: 1, 1
- thiamine diphosphate biosynthesis III (Staphylococcus): 1, 1
- D-threitol degradation: 1, 1
- Transport, mitochondrial membrane: 1, 0
- acetyl-CoA fermentation to butanoate II: 1, 1
- glyoxylate assimilation: 1, 2
- ajmaline and sarpagine biosynthesis: 1, 1
- S-methyl-5'-thioadenosine degradation II: 1, 2
- L-glutamate biosynthesis III: 1, 1
- alpha-cyclopiazonate biosynthesis: 1, 1
- nicotine degradation I (pyridine pathway): 1, 1
- ergothioneine biosynthesis II (fungi): 1, 1
- propanoyl CoA degradation I: 1, 2
- pyrimidine ribonucleosides salvage III: 1, 1
- superpathway of pyridoxal 5'-phosphate biosynthesis and salvage: 1, 1
- Histidine metabolism: 1, 1
- spermine biosynthesis: 1, 1
- phosphatidylcholine biosynthesis V: 1, 1
- phenazine-1-carboxylate biosynthesis: 1, 1
- 10-trans-heptadecenoyl-CoA degradation (reductase-dependent, yeast): 1, 1
- superpathway of (R,R)-butanediol biosynthesis: 1, 1
- dolichol and dolichyl phosphate biosynthesis: 1, 2
- L-arginine biosynthesis II (acetyl cycle): 1, 1
- D-galactonate degradation: 1, 1
- 4-chlorocatechol degradation: 1, 1
- Butanoate metabolism: 1, 2
- ferrichrome biosynthesis: 1, 3
- ketolysis: 1, 2
- superpathway of unsaturated fatty acids biosynthesis (E. coli): 1, 1
- farnesylcysteine salvage pathway: 1, 1
- superpathway of L-arginine and L-ornithine degradation: 1, 1
- icosapentaenoate biosynthesis V (8-desaturase, lower eukaryotes): 1, 1
- Folate biosynthesis: 1, 1
- L-dopa degradation: 1, 2
- neurosporaxanthin biosynthesis: 1, 1
- queuosine biosynthesis: 1, 1
- L-asparagine degradation III (mammalian): 1, 1
- (3S)-diazinane-3-carboxylate biosynthesis: 1, 1
- glucose degradation (oxidative): 1, 2
- botrydial biosynthesis: 1, 1
- cholesterol biosynthesis I: 1, 2
- sorgoleone biosynthesis: 1, 1
- norspermidine biosynthesis: 1, 1
- Sesquiterpenoid and triterpenoid biosynthesis: 1, 1
- Atrazine degradation: 1, 1
- L-dopa and L-dopachrome biosynthesis: 1, 2
- trehalose biosynthesis I: 1, 1
- 2-aminoethylphosphonate degradation III: 1, 1
- aerobactin biosynthesis: 1, 1
- 4-chloro-2-methylphenoxyacetate degradation: 1, 2
- superpathway of salicylate degradation: 1, 1
- Caprolactam degradation: 1, 1
- L-threonine degradation III (to methylglyoxal): 1, 5
- citrate degradation: 1, 1
- D-galactarate degradation I: 1, 2
- indole-3-acetate biosynthesis III (bacteria): 1, 1
- L-glutamate biosynthesis IV: 1, 1
- caffeine degradation III (bacteria, via demethylation): 1, 1
- vitamin E biosynthesis (tocopherols): 1, 3
- aflatoxins B1 and G1 biosynthesis: 1, 1
- pseudouridine degradation: 1, 2
- pyridoxal 5'-phosphate biosynthesis II: 1, 2
- sphingolipid biosynthesis (mammals): 1, 1
- 2-oxoisovalerate decarboxylation to isobutanoyl-CoA: 1, 1
- diacylglycerol and triacylglycerol biosynthesis: 1, 1
- putrescine degradation V: 1, 1
- L-valine degradation II: 1, 2
- 4,5-dichlorocatechol degradation: 1, 1
- kanamycin biosynthesis: 1, 1
- coniferin metabolism: 1, 1
- glycerophosphodiester degradation: 1, 1
- xanthine and xanthosine salvage: 1, 1
- D-malate degradation: 1, 1
- superpathway of acetyl-CoA biosynthesis: 1, 1
- ADP-L-glycero-beta-D-manno-heptose biosynthesis: 1, 1
- mannitol degradation II: 1, 1
- superpathway of (Kdo)2-lipid A biosynthesis: 1, 1
- cyclooctatin biosynthesis: 1, 1
- superpathway of L-asparagine biosynthesis: 1, 1
- L-methionine degradation III: 1, 1
- phospholipid remodeling (phosphatidylcholine, yeast): 1, 1
- L-lysine degradation IV: 1, 1
- trehalose degradation V: 1, 1
- superpathway of cholesterol degradation I (cholesterol oxidase): 1, 3
- vindoline and vinblastine biosynthesis: 1, 1
- indole-3-acetate biosynthesis II: 1, 2
- oleate biosynthesis II (animals and fungi): 1, 2
- docosahexaenoate biosynthesis I (lower eukaryotes): 1, 1
- ubiquinol-9 biosynthesis (eukaryotic): 1, 1
- gentisate degradation II: 1, 2
- D-sorbitol degradation I: 1, 1
- linuron degradation: 1, 1
- capsaicin biosynthesis: 1, 3
- pyrimidine deoxyribonucleotides dephosphorylation: 1, 1
- S-methyl-5-thio-alpha-D-ribose 1-phosphate degradation II: 1, 1
- bile acid 7beta-dehydroxylation: 1, 1
- Nitrogen metabolism: 1, 1
- mevalonate degradation: 1, 1
- sphingolipid biosynthesis (yeast): 1, 1
- Nicotinate and nicotinamide metabolism: 1, 1
- UDP-N-acetyl-D-galactosamine biosynthesis III: 1, 1
- 1,3-propanediol biosynthesis (engineered): 1, 11
- sulfite oxidation II: 1, 1
- oxalate biosynthesis: 1, 1
- Amino sugar and nucleotide sugar metabolism: 1, 2
- harzianum A and trichodermin biosynthesis: 1, 1
- incomplete reductive TCA cycle: 1, 1
- jasmonic acid biosynthesis: 1, 1
- Exchange reactions: 1, 0

Biomass reaction biomass formation: 0.04 part of biomass + 0.25 part of biomass + 0.0001 part of biomass + 0.01 part of biomass + 104 H2O + 0.45 part of biomass + 0.08 part of biomass + 0.035 part of biomass => biomass